Organism: Beta vulgaris
Source: MapMan bin assignment (PLAZA 5.0)

Genes assigned to this bin (1):
- EL10Ac8g19337

MapMan bin: Cell cycle organisation > organelle division > plastid division > dynamin-like protein (ARC5)
Identifier: 13.6.1.3
Parent bin: Cell cycle organisation > organelle division > plastid division
